Path2Models BMID000000141089: Aminobenzoate degradation
Organism: Pyrobaculum neutrophilum (strain DSM 2338 / JCM 9278 / V24Sta)
2 reactions and 2 genes.
The model assigns no subsystems; reactions are grouped by the KEGG pathway of their KEGG reaction, so a group may be only a fragment of its pathway. Arrows are two-way because the pipeline did not curate directions.

1. (S)-3-Hydroxybutanoyl-CoA hydro-lyase (MNXR1863_i), EC 4.2.1.-, 4.2.1.116, 4.2.1.17, 4.2.1.55
   H2O + crotonoyl-CoA(4-) ⇌ (S)-3-hydroxybutanoyl-CoA(4-)  (intracellular)
   Genes: TNEU_RS02695 [Tneu_0541]

2. Benzoyl phosphate phosphohydrolase (MNXR59251_i), EC 3.6.1.7
   H2O + Benzoyl phosphate ⇌ 2 H(+) + benzoate + phosphate  (intracellular)
   Genes: TNEU_RS01270 [Tneu_0255]